1917870.4 (emmamglass/ProbioticsAndWomensHealth): fatty acid beta-oxidation II (peroxisome)
Organism: Clostridium pacaense
3 reactions and 4 genes.
The model file names no subsystems; reactions are grouped by the subsystem or pathway that their identifiers have in BiGG, VMH, KEGG or MetaCyc, so a group may be only a fragment of its pathway.
The model names genes by KEGG entries, such as roc:HF520_07045. These are probably homologs, not this organism's own genes.

1. Acyl-Coa Oxidase, EC 1.3.3.6
   Hexanoyl-CoA + O2 -> (2E)-Hexenoyl-CoA + H2O2  (cytosol)
   Genes: roc:HF520_07045 or ctc:CTC_01387 or fnu:FN1424 or boz:DBV39_08730

2. Acyl-Coa Oxidase, EC 1.3.3.6
   Myristoyl-CoA + O2 -> H2O2 + (2E)-Tetradecenoyl-CoA  (cytosol)
   Genes: boz:DBV39_08730

3. Acyl-Coa Oxidase, EC 1.3.3.6
   O2 + Palmitoyl-CoA -> H2O2 + (2E)-Hexadecenoyl-CoA  (cytosol)
   Genes: boz:DBV39_08730

Genes: roc:HF520_07045, ctc:CTC_01387, fnu:FN1424, boz:DBV39_08730